Solute transport > carrier-mediated transport > MFS superfamily > organic phosphate/glycerol-3-phosphate permease (G3P)
Aegilops tauschii, MapMan bin assignment (PLAZA 5.0)

Identifier: 24.2.2.8
Parent bin: Solute transport > carrier-mediated transport > MFS superfamily

Genes assigned to this bin (4):
AET6Gv20631600, AET2Gv20911600, AET7Gv20752200, AET7Gv20365900
